Organism: Paracoccus solventivorans. Proteins placed by automatic annotation (unreviewed entries).

Sub-pathway: L-homocysteine from S-adenosyl-L-homocysteine
Step 1 of 1: adenosylhomocysteinase (EC 3.13.2.1). Genes: ahcY (SAMN05444389_1089, A0A1M7I8Q2)
  S-adenosyl-L-homocysteine + H2O = L-homocysteine + adenosine [RHEA:21708]

Pathway: L-homocysteine biosynthesis (amino-acid biosynthesis) in Paracoccus solventivorans.
